EMBL GEMs Chryseobacterium haifense DSM 19056: Lysine metabolism
Organism: Chryseobacterium haifense DSM 19056
16 reactions and 7 genes.
The model file names no subsystems; reactions are grouped by the subsystem or pathway that their identifiers have in BiGG, VMH, KEGG or MetaCyc, so a group may be only a fragment of its pathway.

- L-Lysine + O2 => CO2 + H+ + H2O + 5-Aminopentanamide in the cytosol. Lysine oxygenase (EC 1.13.12.2), no gene assigned.
- H2O + 5-Aminopentanamide => 5-Aminopentanoate + Ammonia in the cytosol. APENTAMAH (EC 3.5.1.30), encoded by WP_031503962.1.
- 2-Oxoglutarate + 5-Aminopentanoate <=> L-Glutamate + 5-Oxopentanoate in the cytosol. 5-aminopentanoate:2-oxoglutarate aminotransferase (EC 2.6.1.48), no gene assigned.
- L-Glutamate + 2 Oxoadipate <=> 2-Oxoglutarate + L 2 Aminoadipate in the cytosol. 2 aminoadipate transaminase (EC 2.6.1.39), no gene assigned.
- 2-Oxoglutarate + D-Lysine <=> D-Glutamate + 6-Amino-2-oxohexanoate in the cytosol. D Lysine2 oxoglutarate aminotransferase, no gene assigned.
- 6-Amino-2-oxohexanoate <=> H2O + Delta1-Piperideine-2-carboxylate in the cytosol. PPD2CSPp spontaneous cyclization reaction, no gene assigned.
- H+ + NADPH + Delta1-Piperideine-2-carboxylate => NADP+ + L-Pipecolate in the cytosol. L PipecolateNADP 2 oxidoreductase (EC 1.5.1.21), no gene assigned.
- O2 + L-Pipecolate => H+ + Hydrogen peroxide + 2,3,4,5-Tetrahydropyridine-2-carboxylate in the cytosol. L Pipecolateoxygen 1 6 oxidoreductase (EC 1.5.3.7), no gene assigned.
- H+ + H2O + 2,3,4,5-Tetrahydropyridine-2-carboxylate <=> L 2 Aminoadipate 6 semialdehyde in the cytosol. AAPSAS (EC 1.2.1.31, 1.4.1.18), no gene assigned.
- H2O + NAD+ + L 2 Aminoadipate 6 semialdehyde => 2 H+ + NADH + L 2 Aminoadipate in the cytosol. L-aminoadipate-semialdehyde dehydrogenase (NADH) (EC 1.2.1.31), encoded by WP_088264879.1.
- H2O + NAD+ + 5-Oxopentanoate => 2 H+ + NADH + Glutarate in the cytosol. Glutarate-semialdehyde:NAD+ oxidoreductase (EC 1.2.1.20), encoded by WP_088263631.1.
- ATP + CoA + Glutarate => ADP + Phosphate + Glutaryl-CoA in the cytosol. Glutaryl-CoA synthetase (EC 6.2.1.6), encoded by WP_031501426.1.
- FAD + H+ + Glutaryl-CoA => Crotonoyl-CoA + CO2 + FADH2 in the cytosol. Glutaryl-CoA dehydrogenase (citosol) (EC 1.3.99.7), encoded by WP_031503854.1.
- L-Lysine <=> D-Lysine in the cytosol. Lysine racemase (EC 5.1.1.9), no gene assigned.
- H+ + 2 Oxoadipate + Lipoamide => CO2 + S-Glutaryldihydrolipoamide in the cytosol. 2 Oxoadipatelipoamde 2 oxidoreductase decarboxylating and acceptor succinylating (EC 1.2.4.2), encoded by WP_088263760.1.
- CoA + S-Glutaryldihydrolipoamide => Dihydrolipoamide + Glutaryl-CoA in the cytosol. Glutaryl CoAdihydrolipoamide S succinyltransferase (EC 2.3.1.61), encoded by WP_088263759.1.

Genes: WP_088264879.1, WP_031503962.1, WP_031501426.1, WP_088263759.1, WP_031503854.1, WP_088263760.1, WP_088263631.1